MapMan bin: Lipid metabolism > glycerolipid biosynthesis > phosphatidylethanolamine > CDP-ethanolamine pathway > CTP:phosphorylethanolamine cytidylyltransferase
Species: Gossypium hirsutum
Database: MapMan bin assignment (PLAZA 5.0)
Identifier: 5.2.4.1.3
Parent bin: Lipid metabolism > glycerolipid biosynthesis > phosphatidylethanolamine > CDP-ethanolamine pathway

Genes assigned to this bin (6):
- Gohir.D02G000900
- Gohir.D13G212100
- Gohir.A02G000600
- Gohir.D08G090900
- Gohir.A13G207600
- Gohir.A08G080800
